Heparin biosynthesis in Pan troglodytes

Class: Glycan metabolism. Proteins placed by automatic annotation (unreviewed entries).

Member: heparosan-N-sulfate-glucuronate 5-epimerase (EC 5.1.3.17). Genes: GLCE (H2Q9P8)
  [heparosan-N-sulfate](n) = [heparan-N-sulfate](n) [RHEA:20197]
Member: [heparan sulfate]-glucosamine N-sulfotransferase (EC 2.8.2.8). Genes: NDST1 (H2R584)
  alpha-D-glucosaminyl-[heparan sulfate](n) + 3'-phosphoadenylyl sulfate = N-sulfo-alpha-D-glucosaminyl-[heparan sulfate](n) + adenosine 3',5'-bisphosphate + 2 H(+) [RHEA:21980]
Other members. Genes: NDST2 (H2Q243), NDST4 (H2QQ27), NDST3 (H2QQ28), GLCE (K7A6R9), NDST1 (K7BUA9)
